Organism: Kocuria rosea subsp. polaris. Proteins placed by automatic annotation (unreviewed entries).

Sub-pathway: 7,8-dihydroneopterin triphosphate from GTP
Step 1 of 1: GTP cyclohydrolase I (EC 3.5.4.16). Genes: folE (GY22_08365, A0A0A6YCM7)
  GTP + H2O = 7,8-dihydroneopterin 3'-triphosphate + formate + H(+) [RHEA:17473]

Pathway: 7,8-dihydroneopterin triphosphate biosynthesis (cofactor biosynthesis) in Kocuria rosea subsp. polaris.
